Pathway: Arginine biosynthesis - Plasmodium knowlesi
KEGG pathway pkn00220
Organism: Plasmodium knowlesi (Eukaryotes > Protists > Alveolates > Apicomplexans)
The steps and any description are KEGG's general ones. This genome's genes are matched to them by orthology.
Class: Metabolism > Amino acid metabolism

[Reactions]
* Ammonia => L-Glutamine. ATP + L-Glutamate + Ammonia <=> ADP + Orthophosphate + L-Glutamine (R00253, EC 6.3.1.2). Catalysed by glutamine synthetase: PKNH_0720600 (7319950).
* L-Glutamine => Carbamoyl phosphate. 2 ATP + L-Glutamine + HCO3- + H2O <=> 2 ADP + Orthophosphate + L-Glutamate + Carbamoyl phosphate (R00575, EC 6.3.5.5). Catalysed by carbamoyl-phosphate synthase: PKNH_1408600 (7323401).
* L-Arginine => L-Ornithine + Urea. L-Arginine + H2O <=> L-Ornithine + Urea (R00551, EC 3.5.3.1). Catalysed by arginase: PKNH_0704300 (7319863).
* L-Glutamate <=> Ammonia. L-Glutamate + NAD+ + H2O <=> 2-Oxoglutarate + Ammonia + NADH + H+ (R00243, EC 1.4.1.2). Catalysed by glutamate dehydrogenase: PKNH_0116900 (7318397).
* L-Glutamate <=> Ammonia. L-Glutamate + NADP+ + H2O <=> 2-Oxoglutarate + Ammonia + NADPH + H+ (R00248, EC 1.4.1.4). Catalysed by glutamate dehydrogenase (NADP+): PKNH_1328000 (7322696), PKNH_1341600 (7322984).
* L-Glutamine => Ammonia. L-Glutamine + H2O <=> L-Glutamate + Ammonia (R00256, EC 6.3.5.5). Catalysed by carbamoyl-phosphate synthase: PKNH_1408600.
* 2-Oxoglutarate => L-Glutamate. L-Aspartate + 2-Oxoglutarate <=> Oxaloacetate + L-Glutamate (R00355, EC 2.6.1.1). Catalysed by aspartate aminotransferase, mitochondrial: PKNH_0416400 (7319294).
